Regulon: Aqcoe1G487700 targets
Species: Aquilegia coerulea
Database: PlantRegMap
Method: promoter scan with the factor's binding motif, no further support

Genes with the motif in their promoter (147):
Aqcoe0015s0011, Aqcoe0040s0001, Aqcoe0093s0001, Aqcoe0403s0002, Aqcoe1G009900, Aqcoe1G032900, Aqcoe1G044000, Aqcoe1G044100, Aqcoe1G060500, Aqcoe1G074400, Aqcoe1G091200, Aqcoe1G101800, Aqcoe1G118000, Aqcoe1G134300, Aqcoe1G149300, Aqcoe1G150300, Aqcoe1G227700, Aqcoe1G231600, Aqcoe1G269400, Aqcoe1G286200, Aqcoe1G295600, Aqcoe1G310900, Aqcoe1G312700, Aqcoe1G358000, Aqcoe1G377800,
Aqcoe1G412800, Aqcoe1G414100, Aqcoe1G414200, Aqcoe1G425500, Aqcoe1G426100, Aqcoe1G474400, Aqcoe2G044200, Aqcoe2G057000, Aqcoe2G153900, Aqcoe2G154700, Aqcoe2G157900, Aqcoe2G182700, Aqcoe2G222900, Aqcoe2G226800, Aqcoe2G253300, Aqcoe2G255100, Aqcoe2G261400, Aqcoe2G285100, Aqcoe2G304800, Aqcoe2G306600, Aqcoe2G338600, Aqcoe2G372000, Aqcoe2G421500, Aqcoe2G438700, Aqcoe3G021700,
Aqcoe3G053200, Aqcoe3G100300, Aqcoe3G132200, Aqcoe3G145200, Aqcoe3G146200, Aqcoe3G166500, Aqcoe3G178500, Aqcoe3G186000, Aqcoe3G195800, Aqcoe3G197300, Aqcoe3G231700, Aqcoe3G247000, Aqcoe3G315500, Aqcoe3G362000, Aqcoe3G366000, Aqcoe3G383600, Aqcoe3G403000, Aqcoe3G439400, Aqcoe3G441900, Aqcoe4G015700, Aqcoe4G025100, Aqcoe4G028500, Aqcoe4G076300, Aqcoe4G092500, Aqcoe4G098900,
Aqcoe4G108900, Aqcoe4G109300, Aqcoe4G126400, Aqcoe4G134900, Aqcoe4G178600, Aqcoe4G207500, Aqcoe4G224400, Aqcoe4G242000, Aqcoe4G267600, Aqcoe4G271900, Aqcoe4G277500, Aqcoe4G277600, Aqcoe4G277900, Aqcoe4G303300, Aqcoe5G027800, Aqcoe5G117900, Aqcoe5G160000, Aqcoe5G193700, Aqcoe5G204100, Aqcoe5G207100, Aqcoe5G221000, Aqcoe5G274300, Aqcoe5G275800, Aqcoe5G285600, Aqcoe5G333000,
Aqcoe5G334400, Aqcoe5G352500, Aqcoe5G356700, Aqcoe5G396300, Aqcoe5G441700, Aqcoe5G454200, Aqcoe5G469900, Aqcoe5G470700, Aqcoe5G470800, Aqcoe6G001400, Aqcoe6G016000, Aqcoe6G059700, Aqcoe6G088900, Aqcoe6G142100, Aqcoe6G199100, Aqcoe6G239100, Aqcoe6G249700, Aqcoe6G250300, Aqcoe6G255800, Aqcoe6G273500, Aqcoe6G282000, Aqcoe6G319800, Aqcoe7G041300, Aqcoe7G052500, Aqcoe7G064800,
Aqcoe7G064900, Aqcoe7G081100, Aqcoe7G100900, Aqcoe7G101000, Aqcoe7G104900, Aqcoe7G131900, Aqcoe7G140900, Aqcoe7G145500, Aqcoe7G153800, Aqcoe7G154400, Aqcoe7G156700, Aqcoe7G185200, Aqcoe7G192000, Aqcoe7G211400, Aqcoe7G215300, Aqcoe7G221400, Aqcoe7G224200, Aqcoe7G254500, Aqcoe7G310300, Aqcoe7G399700, Aqcoe7G400100, Aqcoe7G432400
